DTDP-L-rhamnose biosynthesis in Pseudoteredinibacter isoporae

Class: Carbohydrate biosynthesis. Proteins placed by automatic annotation (unreviewed entries).

Member: dTDP-4-dehydrorhamnose 3,5-epimerase (EC 5.1.3.13). Genes: HNR48_002285 (A0A7X0MWB6)
  dTDP-4-dehydro-6-deoxy-alpha-D-glucose = dTDP-4-dehydro-beta-L-rhamnose [RHEA:16969]
Member: dTDP-4-dehydrorhamnose reductase (EC 1.1.1.133). Genes: HNR48_002284 (A0A7X0JUD0), HNR48_001126 (A0A7X0MV00)
  dTDP-beta-L-rhamnose + NADP(+) = dTDP-4-dehydro-beta-L-rhamnose + NADPH + H(+) [RHEA:21796]
